CTP biosynthesis via de novo pathway in Ewingella americana

Class: Pyrimidine metabolism. Proteins placed by automatic annotation (unreviewed entries).

Sub-pathway: UDP from UMP (UMPK route)
Step 1 of 1: UMP kinase (EC 2.7.4.22). Genes: pyrH (EAH77_13865, A0A502GHA7)
  UMP + ATP = UDP + ADP [RHEA:24400]

Sub-pathway: CTP from UDP
Step 2 of 2: CTP synthase (glutamine hydrolyzing) (EC 6.3.4.2). Genes: EAH77_22765 (A0A502G3L6), EAH77_10260 (A0A502GHR7)
  UTP + L-glutamine + ATP + H2O = CTP + L-glutamate + ADP + phosphate + 2 H(+) [RHEA:26426]
Step 2 of 2: CTP synthase (glutamine hydrolyzing) (EC 6.3.4.2). Genes: pyrG (EAH77_12140, A0A502GL00)
  UTP + L-glutamine + ATP + H2O = CTP + L-glutamate + ADP + phosphate + 2 H(+) [RHEA:26426]
  L-glutamine + H2O = L-glutamate + NH4(+) [RHEA:15889]
  UTP + NH4(+) + ATP = CTP + ADP + phosphate + 2 H(+) [RHEA:16597]
